Siroheme biosynthesis in Venturia inaequalis

Class: Porphyrin-containing compound metabolism. Proteins placed by automatic annotation (unreviewed entries).

Sub-pathway: sirohydrochlorin from precorrin-2
Step 1 of 1: precorrin-2 dehydrogenase (EC 1.3.1.76). Genes: EG327_002611 (A0A8H3YNE9)
  precorrin-2 + NAD(+) = sirohydrochlorin + NADH + 2 H(+) [RHEA:15613]
